Organism: Crenobacter luteus. Proteins placed by automatic annotation (unreviewed entries).

Sub-pathway: L-threonine from L-aspartate
Step 1 of 5: aspartate kinase (EC 2.7.2.4). Genes: AVW16_00380 (A0A161R6M3)
  L-aspartate + ATP = 4-phospho-L-aspartate + ADP [RHEA:23776]
Step 2 of 5: aspartate-semialdehyde dehydrogenase (EC 1.2.1.11). Genes: asd (AVW16_04485, A0A161SLC6)
  L-aspartate 4-semialdehyde + phosphate + NADP(+) = 4-phospho-L-aspartate + NADPH + H(+) [RHEA:24284]
Step 4 of 5: homoserine kinase (EC 2.7.1.39). Genes: thrB (AVW16_08125, A0A163CYQ0)
  L-homoserine + ATP = O-phospho-L-homoserine + ADP + H(+) [RHEA:13985]
Step 5 of 5: threonine synthase (EC 4.2.3.1). Genes: AVW16_13005 (A0A163C4I7)
  O-phospho-L-homoserine + H2O = L-threonine + phosphate [RHEA:10840]

Not placed at a step:
Other members. Genes: AVW16_13015 (A0A161R5A9)

Pathway: L-threonine biosynthesis (amino-acid biosynthesis) in Crenobacter luteus.
